Organism: Eutrema salsugineum. Proteins placed by automatic annotation (unreviewed entries).

Sub-pathway: trans-cinnamate from L-phenylalanine
Step 1 of 1: phenylalanine ammonia-lyase (EC 4.3.1.24); phenylalanine/tyrosine ammonia-lyase (EC 4.3.1.25). Genes: EUTSA_v10010153mg (V4LN43), EUTSA_v10020168mg (V4LYW7), EUTSA_v10016314mg (V4NZC4)
  L-phenylalanine = (E)-cinnamate + NH4(+) [RHEA:21384]

Pathway: trans-cinnamate biosynthesis (phenylpropanoid metabolism) in Eutrema salsugineum.
